One subsystem of AGORA2 Ruminococcaceae bacterium D16, a genome-scale metabolic model of Ruminococcaceae bacterium D16, version 2.01: 11 reactions and 8 genes.

- D-ribulose 5-phosphate(2-) => 3,4-dihydroxy-2-butanone 4-phosphate + Formate + H+ in the cytosol. 3,4-Dihydroxy-2-butanone-4-phosphate synthase (EC 4.1.99.12), encoded by 552398.3.517_6.peg. MetaNetX MNXR26412.
- 4-(1-D-Ribitylamino)-5-aminouracil + 3,4-dihydroxy-2-butanone 4-phosphate => 6,7-Dimethyl-8-(1-D-ribityl)lumazine + 2 H2O + phosphate in the cytosol. riboflavin synthase (EC 2.5.1.9), encoded by 552398.3.518_8.peg. MetaNetX MNXR82301.
- 2 6,7-Dimethyl-8-(1-D-ribityl)lumazine => 4-(1-D-Ribitylamino)-5-aminouracil + Riboflavin in the cytosol. riboflavin synthase (EC 2.5.1.9), encoded by 552398.3.516_10.peg. MetaNetX MNXR84099.
- ATP + Riboflavin => ADP + FMN + H+ in the cytosol. Riboflavin Kinase (EC 2.7.1.26), encoded by 552398.3.1264_17_19.peg. KEGG R00549; MetaNetX MNXR103429.
- ATP + FMN + H+ => FAD + Diphosphate in the cytosol. FMN Adenylyltransferase (EC 2.7.7.2), encoded by 552398.3.1264_17_19.peg. Rhea 17240; KEGG R00161; MetaNetX MNXR95501.
- 2,5-Diamino-6-(ribosylamino)-4-(3H)-pyrimidinone 5-phosphate + H2O + H+ => 5-Amino-6-(5-phosphoribosylamino)uracil + Ammonium in the cytosol. diaminohydroxyphosphoribosylaminopryrimidine deaminase (25drapp) (EC 3.5.4.26), encoded by 552398.3.515_2_5.peg.
- 5-Amino-6-(5-phosphoribosylamino)uracil + H+ + NADPH => 5-Amino-6-(5-phosphoribitylamino)uracil + NADP+ in the cytosol. 5-amino-6-(5-phosphoribosylamino)uracil reductase (EC 1.1.1.193), encoded by 552398.3.515_2_5.peg. MetaNetX MNXR745.
- GTP + 3 H2O => 2,5-Diamino-6-hydroxy-4-(5-phosphoribosylamino)-pyrimidine + Formate + 2 H+ + Diphosphate in the cytosol. GTP cyclohydrolase II (EC 3.5.4.25), encoded by 552398.3.517_6.peg. MetaNetX MNXR2835.
- 2,5-Diamino-6-hydroxy-4-(5-phosphoribosylamino)-pyrimidine + H2O + H+ => 5-Amino-6-(5-phosphoribosylamino)uracil + Ammonium in the cytosol. diaminohydroxyphosphoribosylaminopyrimidine deaminase (EC 3.5.4.26), encoded by 552398.3.peg.515. MetaNetX MNXR82287.
- ATP + GTP => AMP + Guanosine 3-diphosphate 5-triphosphate + H+ in the cytosol. GTP diphosphokinase (EC 2.7.6.5), encoded by 552398.3.peg.1342. MetaNetX MNXR69192.
- H2O + NMN => phosphate + N-Ribosylnicotinamide in the cytosol. 5-Nucleotidase (dTMP) (EC 3.1.3.35, 3.1.3.5, 3.1.3.89), encoded by 552398.3.peg.1149. MetaNetX MNXR15016.

Genes: 552398.3.515_2_5.peg, 552398.3.517_6.peg, 552398.3.peg.515, 552398.3.1264_17_19.peg, 552398.3.peg.1342, 552398.3.peg.1149, 552398.3.518_8.peg, 552398.3.516_10.peg

Subsystem: Vitamin B2 metabolism